Regulon: Glyma.14G091200 targets (part 5 of 5)
Species: Glycine max
Database: PlantRegMap
Method: promoter scan with the factor's binding motif, no further support

Genes with the motif in their promoter, continued:
Glyma.05G147400, Glyma.03G086000, Glyma.01G187100, Glyma.13G133100, Glyma.03G080500, Glyma.03G178000, Glyma.14G124900, Glyma.02G051600, Glyma.02G194200, Glyma.01G063600, Glyma.14G018900, Glyma.05G138700, Glyma.06G231000, Glyma.16G181600, Glyma.08G199200, Glyma.13G066400, Glyma.19G163100, Glyma.20G059300, Glyma.07G059800, Glyma.06G085900, Glyma.18G216400, Glyma.07G028600, Glyma.11G005300, Glyma.05G242700, Glyma.12G165300,
Glyma.08G218600, Glyma.10G062200, Glyma.16G212000, Glyma.16G115400, Glyma.10G160200, Glyma.20G227700, Glyma.20G178900, Glyma.15G056800, Glyma.09G266500, Glyma.12G140200, Glyma.10G172600, Glyma.13G169000, Glyma.07G124900, Glyma.12G152400, Glyma.07G126100, Glyma.01G145300, Glyma.07G057300, Glyma.14G197500, Glyma.07G269800, Glyma.06G318900, Glyma.14G016800, Glyma.08G334200, Glyma.10G103100, Glyma.02G055600, Glyma.09G233100,
Glyma.16G111100, Glyma.19G182900, Glyma.11G152500, Glyma.15G047900, Glyma.09G183700, Glyma.09G211600, Glyma.07G211500, Glyma.12G122000, Glyma.13G127400, Glyma.20G035400, Glyma.03G069300, Glyma.07G173600, Glyma.02G255500, Glyma.13G197100, Glyma.04G036200, Glyma.15G209400, Glyma.03G150600, Glyma.13G199200, Glyma.02G138900, Glyma.15G052200, Glyma.17G164800, Glyma.03G010500, Glyma.12G112000, Glyma.19G162900, Glyma.11G006700,
Glyma.01G227700, Glyma.01G091100, Glyma.09G285600, Glyma.06G166800, Glyma.10G122000, Glyma.20G103300, Glyma.16G027500, Glyma.08G187600, Glyma.14G110000, Glyma.02G004300, Glyma.17G084000, Glyma.08G286200, Glyma.18G136700, Glyma.07G195300, Glyma.14G091700, Glyma.01G087500, Glyma.01G029100, Glyma.13G167500, Glyma.U011300, Glyma.15G011500, Glyma.08G192900, Glyma.05G207200, Glyma.17G089400, Glyma.10G224800, Glyma.14G010500,
Glyma.14G094100, Glyma.11G255800, Glyma.12G017700, Glyma.01G135000, Glyma.10G205100, Glyma.09G219700, Glyma.17G169800, Glyma.02G031400, Glyma.08G087100, Glyma.17G235800, Glyma.18G302200, Glyma.09G250000, Glyma.05G108000, Glyma.16G038100, Glyma.17G214200, Glyma.09G113400, Glyma.17G042500, Glyma.10G094200, Glyma.17G039800, Glyma.14G162700, Glyma.15G122300, Glyma.04G064600, Glyma.12G098600, Glyma.20G242200, Glyma.02G251500,
Glyma.01G148900, Glyma.08G186700, Glyma.08G302900, Glyma.04G064200, Glyma.11G190800, Glyma.14G209700, Glyma.01G019300, Glyma.10G104400, Glyma.07G003100, Glyma.09G149500, Glyma.18G040500, Glyma.08G163300, Glyma.19G243100, Glyma.03G196600, Glyma.06G072900, Glyma.18G272900, Glyma.16G096500, Glyma.15G241500, Glyma.09G125900, Glyma.07G102300, Glyma.03G262900, Glyma.16G151900, Glyma.15G125100, Glyma.16G072700, Glyma.09G064400,
Glyma.18G086700, Glyma.04G005700, Glyma.06G210500, Glyma.15G033200, Glyma.05G152800, Glyma.12G013200, Glyma.06G002900, Glyma.19G263200, Glyma.02G264800, Glyma.19G188300, Glyma.15G035400, Glyma.10G170800, Glyma.07G264300, Glyma.10G285300, Glyma.09G003500, Glyma.15G206100, Glyma.02G034100, Glyma.07G054500, Glyma.08G291500, Glyma.19G060200, Glyma.10G128500, Glyma.03G140400, Glyma.13G192600, Glyma.01G033200, Glyma.09G242100,
Glyma.20G010200, Glyma.07G036800, Glyma.08G113100, Glyma.12G018500, Glyma.19G116800, Glyma.17G223300, Glyma.11G107300, Glyma.06G100800, Glyma.15G111800, Glyma.17G070600, Glyma.10G066100, Glyma.13G141700, Glyma.14G063700, Glyma.13G227400, Glyma.13G234700, Glyma.11G035500, Glyma.05G171000, Glyma.02G037100, Glyma.06G057100, Glyma.11G040000, Glyma.17G052500, Glyma.18G013700, Glyma.15G049900, Glyma.05G247900, Glyma.05G191700,
Glyma.09G053000, Glyma.20G213500, Glyma.13G045800, Glyma.06G040500, Glyma.04G062900, Glyma.11G158200, Glyma.03G020900, Glyma.18G128900, Glyma.16G087300, Glyma.05G032400, Glyma.08G263300, Glyma.19G218700, Glyma.06G142000, Glyma.15G177500, Glyma.02G180300, Glyma.19G173400, Glyma.11G179800, Glyma.04G012500, Glyma.15G173400, Glyma.17G150900, Glyma.09G144400, Glyma.07G109500, Glyma.17G253400, Glyma.14G101800, Glyma.04G016100,
Glyma.08G295400, Glyma.17G207700, Glyma.04G010500, Glyma.11G037500, Glyma.01G169200, Glyma.13G174100, Glyma.10G220900, Glyma.04G133600, Glyma.01G143000, Glyma.08G236300, Glyma.19G257200, Glyma.12G052200, Glyma.19G095400, Glyma.11G044900, Glyma.17G149000, Glyma.20G112700, Glyma.02G091200, Glyma.18G231400, Glyma.02G006400, Glyma.08G313600, Glyma.02G142600, Glyma.15G057800, Glyma.08G095200, Glyma.19G200000, Glyma.06G270200,
Glyma.19G136700, Glyma.06G018100, Glyma.01G166800, Glyma.04G230400, Glyma.18G153800, Glyma.11G007500, Glyma.10G234500, Glyma.04G137000, Glyma.11G215000, Glyma.09G179600, Glyma.05G176300, Glyma.14G123900, Glyma.10G057300, Glyma.02G114000, Glyma.14G109900, Glyma.17G115600, Glyma.15G029700, Glyma.05G233200, Glyma.17G210800, Glyma.20G069400, Glyma.17G008100, Glyma.U014900, Glyma.10G002300, Glyma.09G177800, Glyma.14G215700,
Glyma.04G154600, Glyma.12G162200, Glyma.20G155200, Glyma.08G102600, Glyma.16G101400, Glyma.14G034400, Glyma.13G006800, Glyma.05G137100, Glyma.06G015900, Glyma.14G178400, Glyma.17G171200, Glyma.14G030200, Glyma.18G186400, Glyma.15G054200, Glyma.05G049700, Glyma.12G218800, Glyma.03G074400, Glyma.20G169900, Glyma.11G155900, Glyma.01G171200, Glyma.06G052000, Glyma.06G201700, Glyma.02G013600, Glyma.04G146400, Glyma.11G035600,
Glyma.19G015500, Glyma.14G053900, Glyma.18G295900, Glyma.13G365100, Glyma.13G051300, Glyma.15G050100, Glyma.02G011500, Glyma.11G216300, Glyma.08G276900, Glyma.06G126000, Glyma.14G067700, Glyma.08G115600, Glyma.16G164500, Glyma.14G029300, Glyma.14G157700, Glyma.12G191700, Glyma.17G178600, Glyma.10G151600, Glyma.19G165300, Glyma.04G161200, Glyma.06G000800, Glyma.09G157200, Glyma.14G005800, Glyma.09G228600, Glyma.07G077500,
Glyma.11G120500, Glyma.16G149400, Glyma.17G159200, Glyma.19G108700, Glyma.03G142500, Glyma.09G083200, Glyma.08G005400, Glyma.11G209200, Glyma.04G091900, Glyma.13G322200, Glyma.06G097900, Glyma.07G068000, Glyma.19G223000, Glyma.12G056500, Glyma.04G255100, Glyma.19G261800, Glyma.10G271800, Glyma.08G349800, Glyma.13G173400, Glyma.03G085500, Glyma.15G129400, Glyma.04G243600, Glyma.15G118200, Glyma.11G157500, Glyma.08G135500,
Glyma.15G031000, Glyma.03G066300, Glyma.12G166200, Glyma.16G117400, Glyma.01G118600, Glyma.02G223900, Glyma.18G171500, Glyma.16G123500, Glyma.06G047300, Glyma.01G169700, Glyma.13G152000, Glyma.13G125200, Glyma.19G079400, Glyma.12G048200, Glyma.01G044800, Glyma.18G079100, Glyma.10G074500, Glyma.10G095200, Glyma.11G148200, Glyma.15G211600, Glyma.04G068200, Glyma.04G214600, Glyma.17G232400, Glyma.07G034700, Glyma.09G063000,
Glyma.19G239600, Glyma.18G298800, Glyma.10G142200, Glyma.06G123300, Glyma.01G170500, Glyma.17G015500, Glyma.08G290900, Glyma.15G235200, Glyma.11G011700, Glyma.20G222000, Glyma.01G004800, Glyma.05G184700, Glyma.17G174800, Glyma.08G164800, Glyma.11G199200, Glyma.15G096700, Glyma.03G052800, Glyma.06G254900, Glyma.20G071300, Glyma.08G058800, Glyma.15G023600, Glyma.01G164900, Glyma.19G176800, Glyma.01G163200, Glyma.08G315300,
Glyma.07G208800, Glyma.14G064800, Glyma.10G161800, Glyma.05G029400, Glyma.01G218200, Glyma.19G263000, Glyma.17G178200, Glyma.19G132700, Glyma.08G152400, Glyma.04G104600, Glyma.14G125000, Glyma.20G043000, Glyma.06G117800, Glyma.08G105400, Glyma.07G088300, Glyma.04G015500, Glyma.02G012300, Glyma.13G037400, Glyma.06G026400, Glyma.01G142700, Glyma.13G350400, Glyma.17G245600, Glyma.06G051600, Glyma.17G200900, Glyma.01G234000,
Glyma.14G001900, Glyma.19G225400, Glyma.11G143600, Glyma.15G186700, Glyma.05G233000, Glyma.03G133900, Glyma.15G098400, Glyma.11G236900, Glyma.08G103700, Glyma.03G060900, Glyma.17G039300, Glyma.08G136300, Glyma.15G196400, Glyma.13G076600, Glyma.19G115200, Glyma.13G040800, Glyma.06G041500, Glyma.04G159800, Glyma.15G094300, Glyma.09G249100, Glyma.19G238900, Glyma.08G262600, Glyma.14G033500, Glyma.14G215800, Glyma.02G220400,
Glyma.19G168500, Glyma.13G150600, Glyma.07G060400, Glyma.16G032900, Glyma.07G250000, Glyma.19G083400, Glyma.08G087200, Glyma.17G111200, Glyma.03G071000, Glyma.01G133900, Glyma.02G159500, Glyma.11G190200, Glyma.09G067100, Glyma.18G297100, Glyma.08G222700, Glyma.12G193000, Glyma.09G173500, Glyma.05G222600, Glyma.16G179200, Glyma.07G066500, Glyma.11G191300, Glyma.08G213100, Glyma.12G064500, Glyma.10G079600, Glyma.02G082700,
Glyma.08G230900, Glyma.15G137500, Glyma.08G083900, Glyma.13G032300, Glyma.14G129400, Glyma.06G214800, Glyma.07G257500, Glyma.10G012100, Glyma.03G107700, Glyma.01G223500, Glyma.19G005700, Glyma.01G154500, Glyma.20G132400, Glyma.19G045900, Glyma.20G036500, Glyma.18G104000, Glyma.06G091600, Glyma.11G200300, Glyma.06G076500, Glyma.12G129600, Glyma.07G063000, Glyma.02G197700, Glyma.20G079000, Glyma.05G043300, Glyma.05G051300,
Glyma.10G149800, Glyma.04G001600, Glyma.07G108800, Glyma.01G139400, Glyma.11G199100, Glyma.06G159700, Glyma.13G209000, Glyma.U003600, Glyma.01G199800, Glyma.18G204900, Glyma.12G168000, Glyma.01G227400, Glyma.04G154000, Glyma.15G032800, Glyma.10G137100, Glyma.13G319500, Glyma.16G002200, Glyma.06G068700, Glyma.05G215600, Glyma.05G133100, Glyma.12G205000, Glyma.07G243000, Glyma.20G129100, Glyma.19G020400, Glyma.13G303300,
Glyma.19G248800, Glyma.19G152000, Glyma.05G178100, Glyma.06G204100, Glyma.11G115300, Glyma.16G051000, Glyma.17G055900, Glyma.18G106700, Glyma.08G186300, Glyma.10G065500, Glyma.06G176800, Glyma.04G191300, Glyma.01G127800, Glyma.18G048200, Glyma.06G134100, Glyma.18G141200, Glyma.20G244100, Glyma.03G250000, Glyma.13G294200, Glyma.01G018100, Glyma.09G024800, Glyma.14G071700, Glyma.10G192800, Glyma.19G130300, Glyma.02G245400,
Glyma.12G080900, Glyma.12G059500, Glyma.11G077700, Glyma.15G024100, Glyma.01G114600, Glyma.05G234000, Glyma.18G209200, Glyma.19G261300, Glyma.10G033200, Glyma.18G184500, Glyma.09G273100, Glyma.17G014400, Glyma.12G044700, Glyma.10G234200, Glyma.17G009700, Glyma.14G076100, Glyma.05G101400, Glyma.10G108600, Glyma.08G067100, Glyma.06G260800, Glyma.20G219600, Glyma.10G044100, Glyma.17G169700, Glyma.04G187700, Glyma.01G054600,
Glyma.17G080000, Glyma.09G113600, Glyma.07G250600, Glyma.13G227500, Glyma.11G132600, Glyma.12G039800, Glyma.06G099300, Glyma.17G259700, Glyma.13G095000, Glyma.08G054300, Glyma.11G039700, Glyma.04G176600, Glyma.10G163300, Glyma.20G136800, Glyma.06G297100, Glyma.11G185300, Glyma.13G349800, Glyma.06G082300, Glyma.19G079000, Glyma.08G173400, Glyma.15G078800, Glyma.12G223000, Glyma.03G160200, Glyma.20G202100, Glyma.07G010400,
Glyma.07G164900, Glyma.04G030500, Glyma.08G285100, Glyma.01G045200, Glyma.05G232000, Glyma.05G248200, Glyma.07G207500, Glyma.11G108300, Glyma.09G059000, Glyma.04G039100, Glyma.20G086400, Glyma.10G148000, Glyma.12G187800, Glyma.06G091500, Glyma.19G087400, Glyma.13G107900, Glyma.20G095500, Glyma.11G027000, Glyma.07G191900, Glyma.01G211100, Glyma.15G046900, Glyma.15G249100, Glyma.U018300, Glyma.09G106400, Glyma.18G148400,
Glyma.01G008000, Glyma.17G253500, Glyma.05G070400, Glyma.12G212400, Glyma.14G193500, Glyma.U006400, Glyma.19G187900, Glyma.14G065200, Glyma.19G113700, Glyma.07G212400, Glyma.05G154100, Glyma.15G212600, Glyma.04G132900, Glyma.06G136400, Glyma.05G236600, Glyma.03G059300, Glyma.14G090900, Glyma.06G284800, Glyma.09G196900, Glyma.03G220100, Glyma.13G318200, Glyma.06G225400, Glyma.14G033600, Glyma.15G101700, Glyma.13G291700,
Glyma.06G315200, Glyma.05G046300, Glyma.01G061600, Glyma.17G110200, Glyma.10G139000, Glyma.06G161900, Glyma.08G259700, Glyma.07G271100, Glyma.07G203900, Glyma.08G227700, Glyma.02G143200, Glyma.04G125000, Glyma.01G080100, Glyma.10G140600, Glyma.05G003000, Glyma.09G089900, Glyma.08G215900, Glyma.10G006600, Glyma.08G281500, Glyma.16G049900, Glyma.02G031100, Glyma.05G078900, Glyma.11G132200, Glyma.09G271600, Glyma.08G159900,
Glyma.14G087200, Glyma.03G012400, Glyma.03G116400, Glyma.15G054400, Glyma.12G096900, Glyma.14G127300, Glyma.07G076700, Glyma.06G098700, Glyma.18G206300, Glyma.10G185400, Glyma.19G121600, Glyma.07G248100, Glyma.20G048000, Glyma.03G141300, Glyma.10G217400, Glyma.18G055700, Glyma.01G006500, Glyma.09G152400, Glyma.01G047100, Glyma.07G156700, Glyma.15G119600, Glyma.16G069400, Glyma.06G252600, Glyma.07G114600, Glyma.03G234600,
Glyma.04G167700, Glyma.07G244100, Glyma.13G208300, Glyma.07G262700, Glyma.07G050500, Glyma.17G001600, Glyma.15G186500, Glyma.20G161600, Glyma.20G180100, Glyma.01G013300, Glyma.18G150200, Glyma.03G258200, Glyma.10G113500, Glyma.16G050500, Glyma.17G202000, Glyma.16G001200, Glyma.18G283900, Glyma.19G174100, Glyma.10G081100, Glyma.10G032500, Glyma.15G233700, Glyma.18G084100, Glyma.03G117300, Glyma.13G103000, Glyma.03G254400,
Glyma.04G216200, Glyma.16G027400, Glyma.06G091800, Glyma.12G041300, Glyma.02G075100, Glyma.15G013400, Glyma.04G242400, Glyma.18G173200, Glyma.03G150800, Glyma.14G195300, Glyma.10G077600, Glyma.02G135400, Glyma.17G057900, Glyma.08G282900, Glyma.11G033200, Glyma.15G222000, Glyma.19G010900, Glyma.06G135200, Glyma.19G066600, Glyma.01G021700, Glyma.11G185700, Glyma.01G154400, Glyma.04G187000, Glyma.03G203900, Glyma.18G153900,
Glyma.07G158100, Glyma.02G253500, Glyma.12G108900, Glyma.08G269800, Glyma.03G191500, Glyma.18G037300, Glyma.05G063900, Glyma.03G127000, Glyma.06G057200, Glyma.19G191900, Glyma.07G231600, Glyma.09G057300, Glyma.08G171400, Glyma.01G074200, Glyma.08G247400, Glyma.11G175000, Glyma.06G186000, Glyma.19G131000, Glyma.10G140400, Glyma.05G208000, Glyma.04G188400, Glyma.12G050000, Glyma.10G241500, Glyma.10G271700, Glyma.19G198400,
Glyma.20G121100, Glyma.10G297100, Glyma.04G109500, Glyma.01G127100, Glyma.13G238100, Glyma.09G034000, Glyma.06G174000, Glyma.08G029400, Glyma.19G258800, Glyma.19G186500, Glyma.20G018700, Glyma.12G123900, Glyma.15G032700, Glyma.12G164900, Glyma.02G187000, Glyma.04G027300, Glyma.14G005900, Glyma.06G060000, Glyma.13G173700, Glyma.13G248800, Glyma.04G241600, Glyma.07G272500, Glyma.11G009800, Glyma.06G257600, Glyma.09G045500,
Glyma.14G128300, Glyma.16G073000, Glyma.09G213500, Glyma.09G000200, Glyma.12G168500, Glyma.12G029100, Glyma.19G181300, Glyma.04G122700, Glyma.11G031400, Glyma.03G099800, Glyma.07G165800, Glyma.06G017400, Glyma.06G087300, Glyma.08G124500, Glyma.17G017700, Glyma.04G126900, Glyma.14G162100, Glyma.19G222000, Glyma.09G054300, Glyma.11G137000, Glyma.08G351600, Glyma.13G211700, Glyma.15G146300, Glyma.20G044700, Glyma.13G152900,
Glyma.03G171400, Glyma.12G152700, Glyma.20G207600, Glyma.05G028700, Glyma.15G119300, Glyma.05G114200, Glyma.14G207300, Glyma.09G015600, Glyma.11G187300, Glyma.03G240300, Glyma.05G094200, Glyma.10G107400, Glyma.19G001200, Glyma.02G284500, Glyma.05G027800, Glyma.19G019400, Glyma.11G126000, Glyma.04G231100, Glyma.05G185900, Glyma.02G131900, Glyma.08G348700, Glyma.05G227100, Glyma.12G234600, Glyma.05G120800, Glyma.08G307500,
Glyma.07G247700, Glyma.09G049000, Glyma.01G217200, Glyma.03G023000, Glyma.02G134400, Glyma.01G028800, Glyma.02G266400, Glyma.12G152900, Glyma.13G057300, Glyma.07G200500, Glyma.04G114900, Glyma.07G265600, Glyma.U041600, Glyma.05G059800, Glyma.12G151800, Glyma.13G309700, Glyma.02G248900, Glyma.02G293900, Glyma.16G017100, Glyma.13G343000, Glyma.13G067100, Glyma.05G207100, Glyma.08G265300, Glyma.03G033700, Glyma.12G124400,
Glyma.07G108400, Glyma.20G236400, Glyma.09G096500, Glyma.03G164000, Glyma.13G144500, Glyma.15G126300, Glyma.17G188600, Glyma.17G053800, Glyma.16G043900, Glyma.01G111700, Glyma.17G083400, Glyma.05G123200, Glyma.16G192100, Glyma.13G235200, Glyma.05G050400, Glyma.20G121200, Glyma.15G124500, Glyma.01G200100, Glyma.10G012800, Glyma.17G057000, Glyma.05G046100, Glyma.15G126000, Glyma.15G080200, Glyma.10G172800, Glyma.19G256700,
Glyma.09G269200, Glyma.03G066100, Glyma.04G173500, Glyma.18G159900, Glyma.13G041700, Glyma.08G315900, Glyma.11G212100, Glyma.20G156300, Glyma.17G255000, Glyma.13G063300, Glyma.11G028100, Glyma.11G127600, Glyma.05G067000, Glyma.17G026200, Glyma.16G188100, Glyma.08G108000, Glyma.16G007900, Glyma.17G037500, Glyma.06G179500, Glyma.15G231300, Glyma.09G265500, Glyma.08G196200, Glyma.06G178100, Glyma.12G049000, Glyma.14G195000,
Glyma.17G230700, Glyma.19G017800, Glyma.13G282800, Glyma.04G078700, Glyma.04G025100, Glyma.13G138100, Glyma.15G254100, Glyma.02G086200, Glyma.16G151500, Glyma.06G276800, Glyma.06G204600, Glyma.19G108600, Glyma.13G352100, Glyma.19G139800, Glyma.16G079900, Glyma.12G124600, Glyma.08G214100, Glyma.16G195200, Glyma.19G113100, Glyma.20G221800, Glyma.13G153700, Glyma.16G119500, Glyma.U009700, Glyma.11G045200, Glyma.14G000700,
Glyma.18G088100, Glyma.06G280300, Glyma.10G152100, Glyma.06G146000, Glyma.02G032400, Glyma.18G096000, Glyma.20G224300, Glyma.02G029700, Glyma.U031400, Glyma.19G071500, Glyma.13G239900, Glyma.18G254600, Glyma.12G065000, Glyma.02G238200, Glyma.14G221100, Glyma.05G087200, Glyma.02G213300, Glyma.10G024500, Glyma.07G161500, Glyma.10G081000, Glyma.15G178800, Glyma.17G190100, Glyma.13G003300, Glyma.12G010200, Glyma.09G092600,
Glyma.15G070900, Glyma.06G077400, Glyma.04G075300, Glyma.14G054700, Glyma.16G029600, Glyma.09G257700, Glyma.18G042700, Glyma.13G040900, Glyma.13G139100, Glyma.07G207200, Glyma.13G301700, Glyma.10G253000, Glyma.17G222400, Glyma.08G013200, Glyma.07G083100, Glyma.14G042700, Glyma.08G244100, Glyma.13G367900, Glyma.10G004700, Glyma.07G218800, Glyma.01G138300, Glyma.02G242500, Glyma.11G116000, Glyma.14G011300, Glyma.12G213000,
Glyma.U036400, Glyma.04G075900, Glyma.18G217600, Glyma.07G137100, Glyma.02G060100, Glyma.02G199100, Glyma.12G182800, Glyma.02G083900, Glyma.18G293000, Glyma.03G147600, Glyma.01G166600, Glyma.17G090000, Glyma.09G238400, Glyma.12G099200, Glyma.13G032000, Glyma.15G096200, Glyma.13G044700, Glyma.10G136900, Glyma.02G041200, Glyma.10G270400, Glyma.09G032100, Glyma.04G251000, Glyma.12G137300, Glyma.U019300, Glyma.08G236500,
Glyma.05G178000, Glyma.18G116600, Glyma.02G181100, Glyma.19G106700, Glyma.03G243000, Glyma.15G210700, Glyma.19G195900, Glyma.08G166500, Glyma.10G121700, Glyma.08G114900, Glyma.04G098300, Glyma.17G092100, Glyma.02G194000, Glyma.13G309300, Glyma.06G043200, Glyma.12G071500, Glyma.18G029800, Glyma.05G136000, Glyma.13G210000, Glyma.20G092300, Glyma.16G121700, Glyma.17G033100, Glyma.07G021200, Glyma.13G336800, Glyma.10G130700,
Glyma.06G200300, Glyma.18G112000, Glyma.07G204300, Glyma.15G138600, Glyma.08G322900, Glyma.06G046700, Glyma.14G179100, Glyma.03G219200, Glyma.20G015100, Glyma.20G036000, Glyma.06G189900, Glyma.11G110800, Glyma.03G105200, Glyma.09G064900, Glyma.09G183900, Glyma.15G236300, Glyma.11G189300, Glyma.05G154700, Glyma.08G328600, Glyma.02G151800, Glyma.05G217300, Glyma.04G148800, Glyma.12G198900, Glyma.06G156400, Glyma.09G084100,
Glyma.13G336500, Glyma.11G033600, Glyma.07G245100, Glyma.11G249600, Glyma.08G233300, Glyma.14G176100, Glyma.06G219900, Glyma.14G037100, Glyma.08G192600, Glyma.17G009300, Glyma.13G077900, Glyma.12G122200, Glyma.12G137500, Glyma.05G097300, Glyma.08G112900, Glyma.03G124200, Glyma.10G039900, Glyma.14G181200, Glyma.03G177400, Glyma.09G285200, Glyma.20G203500, Glyma.05G235700, Glyma.06G006500, Glyma.09G024000, Glyma.12G190300,
Glyma.04G250000, Glyma.17G106600, Glyma.08G181400, Glyma.08G075600, Glyma.14G179500, Glyma.02G195100, Glyma.13G133500, Glyma.13G123000, Glyma.11G108600, Glyma.20G143900, Glyma.09G174400, Glyma.08G179900, Glyma.11G246600, Glyma.17G084900, Glyma.19G090000, Glyma.15G202500, Glyma.19G159100, Glyma.06G255800, Glyma.08G308900, Glyma.19G111800, Glyma.15G076200, Glyma.06G014100, Glyma.02G085200, Glyma.08G149700, Glyma.04G089800,
Glyma.04G055100, Glyma.08G276700, Glyma.02G262100, Glyma.12G134600, Glyma.13G149700, Glyma.01G242400, Glyma.10G035900, Glyma.06G002500, Glyma.13G165900, Glyma.20G075000, Glyma.07G150500, Glyma.14G128700, Glyma.16G055400, Glyma.01G124200, Glyma.14G127600, Glyma.12G196900, Glyma.15G113600, Glyma.09G162700, Glyma.20G006800, Glyma.02G079400, Glyma.01G157000, Glyma.06G279500, Glyma.15G258000, Glyma.15G241000, Glyma.05G057700,
Glyma.06G296500, Glyma.03G127700, Glyma.18G113800, Glyma.19G043100, Glyma.06G204800, Glyma.17G022200, Glyma.17G019400, Glyma.04G155000, Glyma.08G017600, Glyma.17G247700, Glyma.03G149100, Glyma.07G082500, Glyma.15G247500, Glyma.12G136600, Glyma.U022000, Glyma.07G160400, Glyma.02G124100, Glyma.04G206600, Glyma.17G238200, Glyma.08G128200, Glyma.05G241500, Glyma.05G181200, Glyma.02G026300, Glyma.17G137100, Glyma.16G081300,
Glyma.08G014400, Glyma.13G145000, Glyma.12G114000, Glyma.14G055900, Glyma.16G088100, Glyma.11G010600, Glyma.19G120500, Glyma.01G132800, Glyma.01G170900, Glyma.01G060300, Glyma.08G109100, Glyma.15G254600, Glyma.15G119700, Glyma.18G242200, Glyma.18G266200, Glyma.16G061000, Glyma.09G069300, Glyma.11G014500, Glyma.08G180200, Glyma.15G075800, Glyma.17G167800, Glyma.10G059800, Glyma.18G095200, Glyma.02G108300, Glyma.01G182700,
Glyma.03G250900, Glyma.08G359500, Glyma.09G187100, Glyma.09G117900, Glyma.18G074400, Glyma.13G167100, Glyma.14G170300, Glyma.07G030600, Glyma.07G002200, Glyma.03G051300, Glyma.11G168800, Glyma.12G064000, Glyma.11G010900, Glyma.16G129000, Glyma.11G069200, Glyma.02G186000, Glyma.11G114300, Glyma.01G216100, Glyma.12G023800, Glyma.08G183700, Glyma.15G002900, Glyma.12G102700, Glyma.03G256100, Glyma.16G082800, Glyma.12G176800,
Glyma.12G202600, Glyma.18G253400, Glyma.03G045900, Glyma.12G202000, Glyma.04G101800, Glyma.10G070900, Glyma.06G215400, Glyma.14G196700, Glyma.12G230800, Glyma.14G095000, Glyma.03G061000, Glyma.07G063900, Glyma.13G071700, Glyma.13G268800, Glyma.17G018800, Glyma.10G152800, Glyma.11G047100, Glyma.04G014800, Glyma.01G106500, Glyma.10G214200, Glyma.05G018700, Glyma.17G067800, Glyma.08G295700, Glyma.07G190800, Glyma.06G160500,
Glyma.09G170800, Glyma.12G216300, Glyma.15G031800, Glyma.06G176500, Glyma.15G227900, Glyma.02G168500, Glyma.18G254500, Glyma.17G194000, Glyma.14G071300, Glyma.09G098800, Glyma.03G099700, Glyma.11G080000, Glyma.18G272600, Glyma.12G242500, Glyma.05G056600, Glyma.04G224800, Glyma.13G160300, Glyma.06G078300, Glyma.15G240600, Glyma.15G001700, Glyma.19G138400, Glyma.09G214400, Glyma.19G189500, Glyma.15G178400, Glyma.17G085500,
Glyma.17G118500, Glyma.19G023000, Glyma.04G081900, Glyma.06G254300, Glyma.17G207900, Glyma.17G207600, Glyma.10G133300, Glyma.14G043200, Glyma.12G153600, Glyma.09G008300, Glyma.06G186900, Glyma.09G189400, Glyma.18G256300, Glyma.06G101800, Glyma.11G056200, Glyma.18G129200, Glyma.20G212500, Glyma.01G053300, Glyma.18G260200, Glyma.13G103100, Glyma.01G191500, Glyma.13G279500, Glyma.20G123200, Glyma.19G197600, Glyma.16G210800,
Glyma.03G011200, Glyma.20G125000, Glyma.09G227800, Glyma.18G078600, Glyma.09G111200, Glyma.07G205700, Glyma.17G109100, Glyma.03G123800, Glyma.01G002800, Glyma.20G055900, Glyma.11G048400, Glyma.08G126400, Glyma.06G108800, Glyma.13G274700, Glyma.10G050300, Glyma.13G264200, Glyma.17G255100, Glyma.08G133700, Glyma.04G127200, Glyma.12G166900, Glyma.18G137300, Glyma.13G275400, Glyma.13G086500, Glyma.15G085200, Glyma.05G078300,
Glyma.15G222200, Glyma.10G245100, Glyma.11G112100, Glyma.05G010400, Glyma.09G220800, Glyma.02G176000, Glyma.15G256200, Glyma.11G158500, Glyma.09G246300, Glyma.08G116800, Glyma.19G153900, Glyma.08G329300, Glyma.01G111000, Glyma.16G118300, Glyma.02G281700, Glyma.01G009100, Glyma.16G034700, Glyma.20G060200, Glyma.17G000700, Glyma.17G223000, Glyma.02G241900, Glyma.07G155500, Glyma.18G165000, Glyma.16G150300, Glyma.14G152300,
Glyma.12G095300, Glyma.09G036100, Glyma.19G227600, Glyma.08G008600, Glyma.06G043900, Glyma.07G017200, Glyma.09G155300, Glyma.06G276100, Glyma.13G012200, Glyma.08G123100, Glyma.09G136200, Glyma.04G050600, Glyma.12G169000, Glyma.02G068000, Glyma.02G260500, Glyma.14G021300, Glyma.17G023600, Glyma.17G220300, Glyma.04G197100, Glyma.16G113800, Glyma.03G233200, Glyma.06G248100, Glyma.11G063500, Glyma.05G240300, Glyma.07G231700,
Glyma.20G127600, Glyma.01G064600, Glyma.18G087100, Glyma.02G183400, Glyma.04G215000, Glyma.07G069900, Glyma.19G086700, Glyma.16G146000, Glyma.09G004600, Glyma.07G110400, Glyma.14G047700, Glyma.05G174100, Glyma.10G032100, Glyma.08G182500, Glyma.06G322400, Glyma.07G021900, Glyma.19G229600, Glyma.04G098900, Glyma.07G031000, Glyma.09G148200, Glyma.18G205000, Glyma.04G089700, Glyma.07G197900, Glyma.01G076500, Glyma.02G245600,
Glyma.04G044400, Glyma.10G091700, Glyma.20G172800, Glyma.13G192200, Glyma.09G060100, Glyma.10G041800, Glyma.15G046300, Glyma.11G214800, Glyma.03G031600, Glyma.13G169800, Glyma.12G166400, Glyma.05G146400, Glyma.17G046800, Glyma.19G016000, Glyma.04G217100, Glyma.18G067300, Glyma.12G045600, Glyma.02G067400, Glyma.11G145300, Glyma.06G279700, Glyma.06G282500, Glyma.02G179100, Glyma.09G128100, Glyma.09G197400, Glyma.02G005600,
Glyma.04G236000, Glyma.11G229200, Glyma.08G055900, Glyma.02G279800, Glyma.18G003600, Glyma.01G219700, Glyma.19G057900, Glyma.08G243300, Glyma.17G090900, Glyma.12G084600, Glyma.16G163700, Glyma.08G021500, Glyma.13G339600, Glyma.19G003100, Glyma.13G002100, Glyma.10G108200, Glyma.20G206200, Glyma.09G119800, Glyma.14G172300, Glyma.01G237100, Glyma.06G158500, Glyma.03G181600, Glyma.02G098700, Glyma.05G142700, Glyma.10G115000,
Glyma.03G015100, Glyma.08G151900, Glyma.06G242800, Glyma.17G062800, Glyma.19G040100, Glyma.17G006100, Glyma.17G254700, Glyma.18G136300, Glyma.01G177200, Glyma.08G285600, Glyma.19G179300, Glyma.16G037600, Glyma.08G358600, Glyma.02G120800, Glyma.16G084700, Glyma.19G155500, Glyma.10G214400, Glyma.08G339900, Glyma.06G225300, Glyma.18G139900, Glyma.17G197000, Glyma.14G129800, Glyma.08G182600, Glyma.03G123300, Glyma.04G076100,
Glyma.18G257200, Glyma.20G055800, Glyma.19G168100, Glyma.01G141100, Glyma.09G005600, Glyma.08G212200, Glyma.01G077600, Glyma.05G247600, Glyma.20G066000, Glyma.05G106400, Glyma.15G159200, Glyma.20G013000, Glyma.15G034800, Glyma.14G086500, Glyma.01G234700, Glyma.08G154000, Glyma.03G114200, Glyma.05G213700, Glyma.08G343500, Glyma.01G093600, Glyma.17G044500, Glyma.04G032400, Glyma.04G226500, Glyma.10G248900, Glyma.13G275000,
Glyma.09G167600, Glyma.09G150300, Glyma.04G163000, Glyma.02G221400, Glyma.11G015700, Glyma.15G272900, Glyma.03G029200, Glyma.05G200600, Glyma.11G169800, Glyma.13G072500, Glyma.02G021100, Glyma.16G158000, Glyma.20G085300, Glyma.11G247800, Glyma.10G205500, Glyma.08G233700, Glyma.20G139700, Glyma.12G060700, Glyma.18G254700, Glyma.12G053400, Glyma.03G239500, Glyma.05G097200, Glyma.16G102000, Glyma.11G154200, Glyma.10G237000,
Glyma.09G199000, Glyma.06G052700, Glyma.02G104800, Glyma.14G217200, Glyma.17G245800, Glyma.15G190500, Glyma.04G042600, Glyma.09G120600, Glyma.06G315500, Glyma.10G023500, Glyma.06G188000, Glyma.01G213800, Glyma.02G122500, Glyma.12G064900, Glyma.01G173100, Glyma.02G309900, Glyma.15G068000, Glyma.14G058700, Glyma.13G030900, Glyma.01G088900, Glyma.13G327300, Glyma.12G116700, Glyma.03G084400, Glyma.16G200100, Glyma.02G119200,
Glyma.08G124400, Glyma.U014300, Glyma.01G146100, Glyma.04G152600, Glyma.06G163800, Glyma.07G086500, Glyma.07G269000, Glyma.05G173900, Glyma.10G194800, Glyma.05G124500, Glyma.03G177700, Glyma.01G042800, Glyma.13G052700, Glyma.19G021700, Glyma.07G141800, Glyma.06G029600, Glyma.06G269800, Glyma.13G128700, Glyma.08G219800, Glyma.19G230100, Glyma.11G082200, Glyma.07G037200, Glyma.19G046000, Glyma.02G278100, Glyma.05G044900,
Glyma.13G067000, Glyma.12G231100, Glyma.19G218800, Glyma.19G264000, Glyma.10G118400, Glyma.13G185000, Glyma.09G029900, Glyma.09G276600, Glyma.02G059400, Glyma.15G170800, Glyma.04G200200, Glyma.02G002500, Glyma.07G248300, Glyma.04G103200, Glyma.15G272800, Glyma.19G052200, Glyma.07G146200, Glyma.04G079200, Glyma.11G090300, Glyma.08G188000, Glyma.19G185700, Glyma.19G139900, Glyma.04G253600, Glyma.04G054800, Glyma.01G196100,
Glyma.07G068600, Glyma.04G235600, Glyma.14G194900, Glyma.08G213600, Glyma.09G151300, Glyma.13G357100, Glyma.17G059500, Glyma.17G037200, Glyma.07G092500, Glyma.06G178400, Glyma.19G041800, Glyma.15G120200, Glyma.11G019200, Glyma.04G132700, Glyma.11G141700, Glyma.06G032000, Glyma.18G276400, Glyma.01G098100, Glyma.08G284100, Glyma.11G194100, Glyma.04G219600, Glyma.18G164900, Glyma.05G231300, Glyma.04G108300
